# Phosphonate and phosphinate metabolism - Alosa sapidissima (American shad)
KEGG pathway asad00440
Organism: Alosa sapidissima (American shad) (Eukaryotes > Animals > Fishes > other Teleostei)
The steps and any description are KEGG's general ones. This genome's genes are matched to them by orthology.
Class: Metabolism > Metabolism of other amino acids

Natural products containing carbon-phosphorous bonds, so-called C-P compounds, are derivatives of phosphonate and phosphinate with substitution of alkyl group for hydrogen of phosphorus-hydrogen bonds. C-P compounds have been found in many organisms, but only protists and bacteria, mostly Actinobacteria, have biosynthetic capacity. A common reaction in the biosynthetic pathway is C-P bond forming reaction from phosphoenolpyruvate (PEP) to phosphonopyruvate (PnPy) catalyzed by PEP phosphomutase. 2-Aminoethylphosphonate (AEP) is the most abundant C-P compound in the natural world. AEP derivatives include phosphonoprotein, phosphonoglycan, and phosphonolipid. Other known C-P compounds are bioactive substances used in medicine (antibiotics) and agriculture (herbicide) such as fosfomycin, FR-33289, rhizocticin, and bialaphos.

## Reactions
2-Aminoethylphosphonate => CMP-2-aminoethylphosphonate. CTP + 2-Aminoethylphosphonate <=> Diphosphate + CMP-2-aminoethylphosphonate (R04247, EC 2.7.7.14). Catalysed by ethanolamine-phosphate cytidylyltransferase: 121705816, 121718450.
CMP-2-aminoethylphosphonate => Diacylglyceryl-2-aminoethylphosphonate. CMP-2-aminoethylphosphonate + 1,2-Diacyl-sn-glycerol <=> CMP + Diacylglyceryl-2-aminoethylphosphonate (R04920, EC 2.7.8.1). Catalysed by ethanolaminephosphotransferase: selenoi (121711755); choline/ethanolamine phosphotransferase: cept1b (121707229), 121714308.
N-Trimethyl-2-aminoethylphosphonate => CMP-N-trimethyl-2-aminoethylphosphonate. CTP + N-Trimethyl-2-aminoethylphosphonate <=> Diphosphate + CMP-N-trimethyl-2-aminoethylphosphonate (R02590, EC 2.7.7.15). Catalysed by choline-phosphate cytidylyltransferase: pcyt1ab (121684355), pcyt1ba (121688854), pcyt1bb (121709953), pcyt1aa (121720434).
CMP-N-trimethyl-2-aminoethylphosphonate => Diacylglyceryl-N-trimethyl-2-aminoethylphosphonate. CMP-N-trimethyl-2-aminoethylphosphonate + 1,2-Diacyl-sn-glycerol <=> CMP + Diacylglyceryl-N-trimethyl-2-aminoethylphosphonate (R04922, EC 2.7.8.2). Catalysed by diacylglycerol cholinephosphotransferase: chpt1 (121697809); choline/ethanolamine phosphotransferase: cept1b, 121714308.
